ECM-receptor interaction - Centruroides sculpturatus (bark scorpion)
KEGG pathway cscu04512
Organism: Centruroides sculpturatus (bark scorpion) (Eukaryotes > Animals > other Arthropods > Chelicerates)
The steps and any description are KEGG's general ones. This genome's genes are matched to them by orthology.
Class: Environmental Information Processing > Signaling molecules and interaction

The extracellular matrix (ECM) consists of a complex mixture of structural and functional macromolecules and serves an important role in tissue and organ morphogenesis and in the maintenance of cell and tissue structure and function. Specific interactions between cells and the ECM are mediated by transmembrane molecules, mainly integrins and perhaps also proteoglycans, CD36, or other cell-surface-associated components. These interactions lead to a direct or indirect control of cellular activities such as adhesion, migration, differentiation, proliferation, and apoptosis. In addition, integrins function as mechanoreceptors and provide a force-transmitting physical link between the ECM and the cytoskeleton. Integrins are a family of glycosylated, heterodimeric transmembrane adhesion receptors that consist of noncovalently bound alpha- and beta-subunits.

[Interactions and regulation (reference wiring, genes placed by orthology)]
- Col4a1 group (Col4a1, 111615967 [COL2A], 111632038 [COL2A], 111614176 [COL4A], 111624125 [COL9A]) activates mys/111622220 [ITGB1].
- LanB2 group (LanB2, LanB1, 111641702 [LAMC1], 111618236 [LAMA1_2], 111637289 [LAMA1_2], 111636130 [LAMA3_5]) activates mys/111622220 [ITGB1].
- Col4a1 group activates mys/111622220 [ITGB1].
- LanB2 group activates mys/111622220 [ITGB1].
- 111623301 [FREM1_2]/111639493 [FREM1_2] activates the complex of 111627698 [ITGA8]/111629265 [ITGA8] + mys/111622220 [ITGB1].
- LanB2 group activates mys/111622220 [ITGB1].
- 111628903 [RELN] activates mys/111622220 [ITGB1].
- 111628402 [THBS2S] activates mys/111622220 [ITGB1].
- Col4a1 group activates mys/111622220 [ITGB1].
- Col4a1 group activates the complex of 111639080 [ITGA9] + mys/111622220 [ITGB1].
- LanB2 group activates the complex of 111639080 [ITGA9] + mys/111622220 [ITGB1].
- LanB2 group activates 111622653 [SV2].
- Col4a1 group activates mys/111622220 [ITGB1].
- Col4a1 group activates mys/111622220 [ITGB1].
- LanB2 group activates mys/111622220 [ITGB1].
- LanB2 group activates 111623418 [DAG1]/111628106 [DAG1].
- 111613226 [AGRN]/111638446 [AGRN] activates 111623418 [DAG1]/111628106 [DAG1].
- LanB2 group activates mys/111622220 [ITGB1].

[Genes]
- 111615967: collagen alpha-1(I) chain-like [K19719]
- 111632038: collagen alpha-1(I) chain-like [K19719]
- 111614176: collagen alpha-2(IV) chain-like [K06237]
- Col4a1 (111628264): collagen alpha-2(IV) chain-like [K06237]
- 111624125: collagen alpha-1(I) chain-like isoform X1 [K08131]
- 111618236: laminin subunit alpha-1-like [K05637]
- 111637289: laminin subunit alpha-1-like [K05637]
- 111636130: laminin subunit alpha-like [K06240]
- LanB1 (111638324): LOW QUALITY PROTEIN: laminin subunit beta-1-like [K05636]
- LanB2 (111618838): laminin subunit gamma-1-like [K05635]
- 111641702: laminin subunit gamma-1-like isoform X1 [K05635]
- 111628903: reelin-like [K06249; EC 3.4.21.-]
- 111628402: cartilage oligomeric matrix protein-like [K04659]
- 111623301: FRAS1-related extracellular matrix protein 1-like [K23380]
- 111639493: extracellular matrix protein 3-like [K23380]
- 111613226: agrin-like [K06254]
- 111638446: agrin-like isoform X1 [K06254]
- 111619736: integrin alpha-4-like [K06483]
- 111619760: integrin alpha-4-like [K06483]
- 111639085: integrin alpha-4-like isoform X1 [K06483]
- 111639087: integrin alpha-4-like isoform X1 [K06483]
- 111627698: integrin alpha-PS2-like [K06584]
- 111629265: integrin alpha-PS2-like [K06584]
- 111639080: integrin alpha-9-like [K06585]
- mys (111622219): integrin beta-PS-like [K05719]
- 111622220: integrin beta-PS-like [K05719]
- 111622653: synaptic vesicle glycoprotein 2C-like isoform X1 [K06258]
- 111623418: dystroglycan-like [K06265]
- 111628106: dystroglycan-like [K06265]
